Myo-inositol biosynthesis in Necator americanus

Class: Polyol metabolism. Proteins placed by automatic annotation (unreviewed entries).

Sub-pathway: myo-inositol from D-glucose 6-phosphate
Step 1 of 2: inositol-3-phosphate synthase (EC 5.5.1.4). Genes: NECAME_19455 (W2SJQ5), NECAME_11946 (W2T238)
  D-glucose 6-phosphate = 1D-myo-inositol 3-phosphate [RHEA:10716]
